# Protein homeostasis > ubiquitin-proteasome system > N-degron pathways > Arg/N-degron pathway > N-terminal modification > Nt-asparagine amidase (NTAN)

Organism: Miscanthus sinensis
Source: MapMan bin assignment (PLAZA 5.0)

Genes assigned to this bin (2):
- Misin18G192500
- Misin19G186600

Identifier: 19.2.1.2.1.4
Parent bin: Protein homeostasis > ubiquitin-proteasome system > N-degron pathways > Arg/N-degron pathway > N-terminal modification
